Pathway: Taurine and hypotaurine metabolism - Helicobacter gastrofelis
KEGG pathway hga00430
Organism: Helicobacter gastrofelis (Prokaryotes > Bacteria > Campylobacterota > Helicobacter)
The steps and any description are KEGG's general ones. This genome's genes are matched to them by orthology.
Only part of this genome's gene assignments is listed here.
Class: Metabolism > Metabolism of other amino acids

## Reactions
- Acetyl-CoA <=> Acetyl phosphate. Acetyl-CoA + Orthophosphate <=> CoA + Acetyl phosphate (R00230, EC 2.3.1.8). Catalysed by phosphate acetyltransferase: pta (NHP190012_05550).
- L-Cysteate => Taurine. L-Cysteate <=> Taurine + CO2 (R01682, EC 4.1.1.15). Catalysed by glutamate decarboxylase: gadB (NHP190012_15350).
- L-Alanine <=> Pyruvate. L-Alanine + NAD+ + H2O <=> Pyruvate + Ammonia + NADH + H+ (R00396, EC 1.4.1.1). Catalysed by alanine dehydrogenase: ald (NHP190012_12680).
- 3-Sulfino-L-alanine => Hypotaurine. 3-Sulfino-L-alanine <=> Hypotaurine + CO2 (R02466, EC 4.1.1.15). Catalysed by glutamate decarboxylase: gadB.

## Modules complete in this genome
- Phosphate acetyltransferase-acetate kinase pathway, acetyl-CoA => acetate (M00579)
